EMBL GEMs Streptomyces scopuliridis RB72 NRRL B 24574: Tyrosine metabolism
Organism: Streptomyces scopuliridis RB72 NRRL B 24574
8 reactions and 5 genes.
The model file names no subsystems; reactions are grouped by the subsystem or pathway that their identifiers have in BiGG, VMH, KEGG or MetaCyc, so a group may be only a fragment of its pathway.

- 3-(4-Hydroxyphenyl)pyruvate + O2 -> CO2 + Homogentisate in the cytosol. 4 Hydroxyphenylpyruvateoxygen oxidoreductase (EC 1.13.11.27), encoded by WP_030355101.1.
- O2 + Homogentisate -> H+ + 4 Maleylacetoacetate in the cytosol. Homogentisateoxygen 1 2 oxidoreductase  decyclizing (EC 1.13.11.5), encoded by WP_030354691.1.
- 4 Maleylacetoacetate -> 4 Fumarylacetoacetate in the cytosol. Maleylacetoacetate isomerase (EC 5.2.1.2), no gene assigned.
- H2O + 4 Fumarylacetoacetate -> Acetoacetate + Fumarate + H+ in the cytosol. Fumarylacetoacetase (EC 3.7.1.2), encoded by WP_037729087.1.
- H2O + NAD+ + 2-Hydroxy-5-carboxymethylmuconate-Semialdehyde -> 2 H+ + NADH + 5-Carboxymethyl-2-hydroxymuconate in the cytosol. 4 carboxy 2 hydroxymuconate 6 semialdehyde dehydrogenase (EC 1.2.1.60), no gene assigned.
- 5-Carboxymethyl-2-hydroxymuconate -> 5-Carboxy-2-oxohept-3-enedioate in the cytosol. 5 carboxymethyl 2 hydroxymuconate delta isomerase (EC 5.3.3.10), no gene assigned.
- 2-Hydroxyhepta-2-4-dienedioate <-> 2-Oxohept-3-ene-1,7-dioate in the cytosol. 2-hydroxyhepta-2,4-diene-1,7-dioate isomerase, encoded by WP_030349469.1.
- H2O + 2-Oxohept-3-ene-1,7-dioate -> 2,4-Dihydroxyhept-2-enedioate in the cytosol. 2-oxo-hept-3-ene-1,7-dioate hydratase (EC 4.2.1.-), encoded by WP_030352093.1.